1307443.5 (emmamglass/ProbioticsAndWomensHealth): Fructose and mannose metabolism
Organism: Fusobacterium hwasookii ChDC F206
5 reactions and 8 genes.
The model file names no subsystems; reactions are grouped by the subsystem or pathway that their identifiers have in BiGG, VMH, KEGG or MetaCyc, so a group may be only a fragment of its pathway.
Identifiers like pcay:FRD00_24375 are KEGG genes, often of other species, which seem to stand in for this genome's matching genes.

- D-Allose 6-phosphate ⇌ Allulose 6-phosphate in the cytosol. D-Allose-6-Phosphate Aldose-Ketose-Isomerase (EC 5.3.1.-), encoded by pcay:FRD00_24375 or fnt:HMPREF0405_01351.
- D-Fructose + Protein N-pros-phosphohistidine ⇌ D-fructose-1-phosphate + Protein histidine in the cytosol. Protein-N(pai)-phosphohistidine:sugar N(pai)-phosphotransferase (EC 2.7.1.69), encoded by fnu:FN1491 or pvi:Cvib_0695 or fhw:RN87_04580.
- D-fructose-1-phosphate ⇌ Glycerone-phosphate + D-Glyceraldehyde in the cytosol. D-Fructose 1-phosphate D-glyceraldehyde-3-phosphate-lyase (EC 4.1.2.13), encoded by fhw:RN87_10330.
- ATP + D-fructose-1-phosphate ⇌ ADP + H+ + D-fructose-1,6-bisphosphate in the cytosol. Fructose-1-Phosphate Kinase (EC 2.7.1.56), encoded by fhw:RN87_04585.
- D-Mannitol + Protein N-pros-phosphohistidine ⇌ 1-O-phosphonato-D-mannitol + Protein histidine in the cytosol. Protein-N(pai)-phosphohistidine:sugar N(pai)-phosphotransferase (EC 2.7.1.69), encoded by dat:HRM2_08670.

Genes: pcay:FRD00_24375, fnt:HMPREF0405_01351, fnu:FN1491, pvi:Cvib_0695, fhw:RN87_04580, fhw:RN87_10330, dat:HRM2_08670, fhw:RN87_04585